Organism: Pelistega suis. Proteins placed by automatic annotation (unreviewed entries).

Sub-pathway: prephenate from chorismate
Step 1 of 1: chorismate mutase (EC 5.4.99.5); prephenate dehydratase (EC 4.2.1.51). Genes: pheA (HKX39_09480, A0A849P8S2)
  chorismate = prephenate [RHEA:13897]
  prephenate + H(+) = 3-phenylpyruvate + CO2 + H2O [RHEA:21648]

Pathway: prephenate biosynthesis (metabolic intermediate biosynthesis) in Pelistega suis.
